Lipoate biosynthesis in Fontisphaera persica B-154

Genome GCF_024832785.1 (Verrucomicrobiota); 2 of 3 orthologous groups present.

- LipA, Lipoate synthase (COG0320; EC 2.8.1.8): NXS98_RS07715 (WP_283847898.1, 298 aa)
- LplA, Lipoate-protein ligase A (COG0095; EC 6.3.1.20): NXS98_RS06280 (WP_283847623.1, 259 aa), NXS98_RS10210 (WP_283844862.1, 231 aa)
Not found in this genome: LipB (COG0321)
